EMBL GEMs Thalassospira lucentensis MCCC 1A00383 DSM 14000: Alternate Carbon Metabolism
Organism: Thalassospira lucentensis MCCC 1A00383 DSM 14000
101 reactions and 97 genes.
The model file names no subsystems; reactions are grouped by the subsystem or pathway that their identifiers have in BiGG, VMH, KEGG or MetaCyc, so a group may be only a fragment of its pathway.

1. 2-dehydro-D-gluconate reductase (NADH)
   H+ + NADH + 2-Dehydro-D-gluconate -> D-Gluconate + NAD+  (cytosol)
   Genes: WP_022733892.1

2. 5-dehydro-D-gluconate reductase, EC 1.1.1.69
   5-Dehydro-D-gluconate + H+ + NADPH <-> D-Gluconate + NADP+  (cytosol)
   Genes: WP_022731220.1 or WP_022732550.1

3. Gluconokinase, EC 2.7.1.12
   ATP + D-Gluconate -> 6-Phospho-D-gluconate + ADP + H+  (cytosol)
   Genes: WP_022734041.1

4. 2-dehydro-D-gluconate reductase (NADPH), EC 1.1.1.215
   H+ + NADPH + 2-Dehydro-D-gluconate -> D-Gluconate + NADP+  (cytosol)
   Genes: WP_022733892.1

5. Arabinose-5-phosphate isomerase, EC 5.3.1.13
   D-Ribulose 5-phosphate <-> D-Arabinose 5-phosphate  (cytosol)
   Genes: WP_022732868.1

6. N-acetylmuramate 6-phosphate hydrolase, EC 4.2.1.126
   N-acetylmuramate 6-phosphate + H2O -> N-Acetyl-D-glucosamine 6-phosphate + D-Lactate  (cytosol)
   Genes: WP_022730791.1

7. N-acetylglucosamine-6-phosphate deacetylase, EC 3.5.1.25
   N-Acetyl-D-glucosamine 6-phosphate + H2O -> Acetate + D-Glucosamine 6-phosphate  (cytosol)
   Genes: WP_022730787.1

8. N-acetylmannosamine 6-phosphate epimerase, EC 5.1.3.9
   N-Acetyl-D-mannosamine 6-phosphate <-> N-Acetyl-D-glucosamine 6-phosphate  (cytosol)

9. Alcohol dehydrogenase (methanol), EC 1.1.1.244
   Methanol + NAD+ <-> Formaldehyde + H+ + NADH  (cytosol)
   Genes: WP_022731521.1

10. Alcohol dehydrogenase (glycerol), EC 1.1.1.72
   D-Glyceraldehyde + H+ + NADH <-> Glycerol + NAD+  (cytosol)
   Genes: WP_022730855.1 or WP_022731521.1 or WP_022732576.1

11. Glycerol kinase, EC 2.7.1.30
   ATP + Glycerol -> ADP + Glycerol 3-phosphate + H+  (cytosol)
   Genes: WP_022732207.1

12. Glycerol-3-phosphate dehydrogenase (NADP), EC 1.1.1.94
   Glycerol 3-phosphate + NADP+ <-> Dihydroxyacetone phosphate + H+ + NADPH  (cytosol)
   Genes: WP_022732747.1

13. Rhamnulose-1-phosphate aldolase, EC 4.1.2.19
   L-Rhamnulose 1-phosphate <-> Dihydroxyacetone phosphate + L-Lactaldehyde  (cytosol)

14. Tagatose-bisphosphate aldolase, EC 4.1.2.40
   D-Tagatose 1,6-biphosphate <-> Dihydroxyacetone phosphate + Glyceraldehyde 3-phosphate  (cytosol)

15. 2-dehydro-3-deoxy-6-phosphogalactonate aldolase, EC 4.1.2.55
   2-Dehydro-3-deoxy-D-galactonate 6-phosphate <-> Glyceraldehyde 3-phosphate + Pyruvate  (cytosol)
   Genes: WP_022730159.1

16. Methylisocitrate lyase, EC 4.1.3.30
   Methylisocitrate <-> Pyruvate + Succinate  (cytosol)
   Genes: WP_022731728.1 or WP_028791661.1

17. Lactaldehyde dehydrogenase, EC 1.2.1.22
   H2O + L-Lactaldehyde + NAD+ -> 2 H+ + L-Lactate + NADH  (cytosol)
   Genes: WP_022730185.1 or WP_022730855.1 or WP_022731021.1

18. Lacaldehyde reductase (S-propane-1,2-diol forming), EC 1.1.1.77
   H+ + L-Lactaldehyde + NADH <-> (S)-Propane-1,2-diol + NAD+  (cytosol)
   Genes: WP_022731519.1

19. Alcohol dehydrogenase (butanol), EC 1.1.1, 1.1.1.-
   NAD+ + Butanol <-> Butanal + H+ + NADH  (cytosol)
   Genes: WP_022731521.1

20. Aldehyde dehydrogenase (butanal, NAD)
   Butanal + H2O + NAD+ -> Butyrate (n-C4:0) + 2 H+ + NADH  (cytosol)
   Genes: WP_022731021.1

21. Aldehyde dehydrogenase (phenylacetaldehyde, NAD), EC 1.2.1.5
   H2O + NAD+ + Phenylacetaldehyde <-> 2 H+ + NADH + Phenylacetic acid  (cytosol)
   Genes: WP_022731021.1 or WP_022732298.1

22. Phenylacetate-CoA ligase, EC 6.2.1.30
   ATP + CoA + Phenylacetic acid -> AMP + Phenylacetyl-CoA + Diphosphate  (cytosol)
   Genes: WP_022731045.1

23. Ring 1,2-phenylacetyl-CoA epoxidase (NADPH)
   H+ + NADPH + O2 + Phenylacetyl-CoA -> H2O + NADP+ + Ring 1,2-epoxyphenylacetyl-CoA  (cytosol)

24. Ring 1,2-epoxyphenylacetyl-CoA isomerase (oxepin-CoA forming)
   Ring 1,2-epoxyphenylacetyl-CoA <-> 2-oxepin-2(3H)-ylideneacetyl-CoA  (cytosol)
   Genes: WP_022732797.1

25. Oxepin-CoA hydrolase/ 3-oxo-5,6-dehydrosuberyl-CoA semialdehyde dehydrogenase (NADP+)
   2-oxepin-2(3H)-ylideneacetyl-CoA + 2 H2O + NADP+ -> 3-oxo-5,6-dehydrosuberyl-CoA + 2 H+ + NADPH  (cytosol)
   Genes: WP_028791357.1

26. 3-oxo-5,6-dehydrosuberyl-CoA thiolase, EC 2.3.1.223
   3-oxo-5,6-dehydrosuberyl-CoA + CoA -> 2,3-dehydroadipyl-CoA + Acetyl-CoA  (cytosol)
   Genes: WP_022732490.1 and WP_022732797.1

27. 2,3-dehydroadipyl-CoA hydratase, EC 4.2.1.17
   2,3-dehydroadipyl-CoA + H2O <-> (3S)-3-Hydroxyadipyl-CoA  (cytosol)
   Genes: WP_022730482.1

28. 3-hydroxyadipyl-CoA dehydrogenase (NAD+), EC 1.1.1.35
   (3S)-3-Hydroxyadipyl-CoA + NAD+ <-> H+ + NADH + 3-Oxoadipyl-CoA  (cytosol)

29. Aldehyde dehydrogenase (propanal, NADP)
   H2O + NADP+ + Propanal -> 2 H+ + NADPH + Propionate (n-C3:0)  (cytosol)
   Genes: WP_022730185.1

30. Acetate-CoA ligase (ADP-forming), EC 6.2.1.13
   ATP + CoA + Propionate (n-C3:0) -> ADP + Phosphate + Propanoyl-CoA  (cytosol)
   Genes: WP_022733926.1

31. 2-methylcitrate synthase, EC 2.3.3.5
   H2O + Oxaloacetate + Propanoyl-CoA -> 2-Methylcitrate + CoA + H+  (cytosol)

32. 2-methylcitrate dehydratase, EC 4.2.1.79
   2-Methylcitrate -> Cis-2-Methylaconitate + H2O  (cytosol)

33. 2-methylisocitrate dehydratase, EC 4.2.1.99
   Cis-2-Methylaconitate + H2O <-> Methylisocitrate  (cytosol)
   Genes: WP_022731038.1

34. Pyruvate synthase
   2-Oxobutanoate + CoA + Ferredoxin (oxidized form 4:2) <-> CO2 + H+ + Propanoyl-CoA + Ferredoxin (reduced form 4:2)  (cytosol)

35. Allantoate amidohydrolase, EC 3.5.3.9
   Allantoate + 2 H+ + 2 H2O -> CO2 + 2 Ammonium + (-)-Ureidoglycolate  (cytosol)
   Genes: WP_022732169.1

36. Altronate hydrolase, EC 4.2.1.7
   D-Altronate -> 2-Dehydro-3-deoxy-D-gluconate + H2O  (cytosol)
   Genes: WP_022733899.1 or WP_022734291.1 or WP_022734292.1

37. 2-dehydro-3-deoxygluconokinase, EC 2.7.1.45
   2-Dehydro-3-deoxy-D-gluconate + ATP -> 2-Dehydro-3-deoxy-D-gluconate 6-phosphate + ADP + H+  (cytosol)
   Genes: WP_022732472.1

38. N-acetyl-D-mannosamine kinase, EC 2.7.1.60
   N-Acetyl-D-mannosamine + ATP -> N-Acetyl-D-mannosamine 6-phosphate + ADP + H+  (cytosol)
   Genes: WP_028791789.1

39. L-fucose isomerase, EC 5.3.1.3
   D Arabinose <-> D-Ribulose  (cytosol)
   Genes: WP_022733607.1

40. 3,5-cyclic-nucleotide phosphodiesterase
   H2O + Cyclic diguanosine monophosphate -> H+ + 5-Phosphoguanylyl(3->5)guanosine  (cytosol)
   Genes: WP_022730595.1 or WP_022730616.1 or WP_022731188.1 or WP_022732253.1 or WP_022733044.1 or WP_022733281.1 or WP_028791342.1 or WP_028791497.1

41. Cytidine hydrolase, EC 3.2.2.8
   Cytidine + H2O -> Cytosine + D-Ribose  (cytosol)

42. Ribokinase, EC 2.7.1.15
   ATP + D-Ribose -> ADP + H+ + Alpha-D-Ribose 5-phosphate  (cytosol)
   Genes: WP_022730968.1 or WP_028791277.1

43. Phosphopentomutase, EC 5.4.2, 5.4.2.2, 5.4.2.7
   Alpha-D-Ribose 1-phosphate <-> Alpha-D-Ribose 5-phosphate  (cytosol)
   Genes: WP_022730817.1

44. 2,4-dihydroxyhept-2-ene-1,7-dioic acid aldolase, EC 4.1.2.52
   2,4-Dihydroxyhept-2-enedioate -> Pyruvate + Succinic semialdehyde  (cytosol)
   Genes: WP_022730068.1

45. D(-)-tartrate dehydratase, EC 4.2.1.81
   D-tartrate -> H2O + Oxaloacetate  (cytosol)
   Genes: WP_022731980.1 or WP_022733291.1

46. Formyl-CoA Transferase, EC 2.8.3.16
   Formyl-CoA + Oxalate <-> Formate + Oxalyl-CoA  (cytosol)
   Genes: WP_022731077.1 or WP_022731320.1

47. Glycerol-2-phosphate phosphatase, EC 3.1.3.19
   Glycerol 2-phosphate + H2O -> Glycerol + Phosphate  (cytosol)
   Genes: WP_033368448.1

48. Galactarate dehydratase, EC 4.2.1.42
   D-Galactarate -> 5-Dehydro-4-deoxy-D-glucarate + H2O  (cytosol)
   Genes: WP_022733899.1

49. 5-dehydro-4-deoxyglucarate aldolase, EC 4.1.2.20
   5-Dehydro-4-deoxy-D-glucarate -> 2-Hydroxy-3-oxopropanoate + Pyruvate  (cytosol)
   Genes: WP_022730068.1

50. Hydroxypyruvate isomerase, EC 5.3.1.22
   Hydroxypyruvate <-> 2-Hydroxy-3-oxopropanoate  (cytosol)
   Genes: WP_022733464.1

51. Tartronate semialdehyde reductase, EC 1.1.1.60
   2-Hydroxy-3-oxopropanoate + H+ + NADH <-> (R)-Glycerate + NAD+  (cytosol)
   Genes: WP_022731348.1 or WP_022732020.1 or WP_081649460.1

52. L-galactonate oxidoreductase, EC 1.1.1.
   L-Galactonate + NAD+ -> H+ + NADH + D-Tagaturonate  (cytosol)
   Genes: WP_028791371.1

53. Tagaturonate reductase, EC 1.1.1.58
   D-Altronate + NAD+ <-> H+ + NADH + D-Tagaturonate  (cytosol)
   Genes: WP_022731197.1

54. Galactonate dehydratase, EC 4.2.1.6
   D-Galactonate -> 2-Dehydro-3-deoxy-D-galactonate + H2O  (cytosol)
   Genes: WP_022730159.1 or WP_022731339.1

55. 2-dehydro-3-deoxygalactonokinase, EC 2.7.1.58
   2-Dehydro-3-deoxy-D-galactonate + ATP -> 2-Dehydro-3-deoxy-D-galactonate 6-phosphate + ADP + H+  (cytosol)
   Genes: WP_022730157.1

56. Galactokinase, EC 2.7.1.6
   ATP + D-Galactose <-> ADP + Alpha-D-Galactose 1-phosphate + H+  (cytosol)

57. UDPglucose--hexose-1-phosphate uridylyltransferase, EC 2.7.7.12
   Alpha-D-Galactose 1-phosphate + UDPglucose <-> D-Glucose 1-phosphate + UDPgalactose  (cytosol)

58. Maltodextrin phosphorylase (maltopentaose), EC 2.4.1.1
   Maltopentaose + Phosphate <-> D-Glucose 1-phosphate + Maltotetraose  (cytosol)

59. Maltodextrin phosphorylase (maltohexaose), EC 2.4.1.1
   Maltohexaose + Phosphate <-> D-Glucose 1-phosphate + Maltopentaose  (cytosol)

60. Maltodextrin phosphorylase (maltoheptaose), EC 2.4.1.1
   Maltoheptaose + Phosphate <-> D-Glucose 1-phosphate + Maltohexaose  (cytosol)

61. Phosphoglucomutase, EC 5.4.2.5
   D-Glucose 1-phosphate <-> D-Glucose 6-phosphate  (cytosol)
   Genes: WP_022730648.1 or WP_022732135.1 or WP_022732617.1 or WP_033368743.1

62. Maltodextrin glucosidase (maltotetraose)
   H2O + Maltotetraose -> D-Glucose + Maltotriose  (cytosol)

63. Maltodextrin glucosidase (maltotriose), EC 3.2.1.20
   H2O + Maltotriose -> D-Glucose + Maltose  (cytosol)

64. Maltose trehalose isomerase, EC 5.4.99.16
   Trehalose <-> Maltose  (cytosol)
   Genes: WP_022732535.1

65. UDPglucose 4-epimerase, EC 5.1.3.2
   UDPglucose <-> UDPgalactose  (cytosol)
   Genes: WP_022731137.1 or WP_022731148.1 or WP_022731185.1 or WP_022734257.1 or WP_028791397.1

66. Aldose-1-epimerase, EC 5.1.3.3
   Beta D-Galactose -> D-Galactose  (periplasm)
   Genes: WP_022732558.1

67. Glucuronate isomerase (D-glucuronate), EC 5.3.1.12
   D-Glucuronate <-> D-Fructuronate  (cytosol)

68. Mannonate oxidoreductase, EC 1.1.1.57
   D-Mannonate + NAD+ <-> D-Fructuronate + H+ + NADH  (cytosol)
   Genes: WP_022734272.1

69. Hexokinase (D-fructose:ATP), EC 2.7.1.4
   ATP + D-Fructose -> ADP + D-Fructose 6-phosphate + H+  (cytosol)
   Genes: WP_022732428.1

70. Mannose-6-phosphate isomerase, EC 5.3.1.8
   D-Mannose 6-phosphate <-> D-Fructose 6-phosphate  (cytosol)
   Genes: WP_022731995.1

71. Hydroxypyruvate reductase (NADH), EC 1.1.1.81
   H+ + Hydroxypyruvate + NADH -> (R)-Glycerate + NAD+  (cytosol)
   Genes: WP_022731392.1 or WP_022733693.1 or WP_022733892.1 or WP_022734351.1

72. Hydroxypyruvate reductase (NADPH), EC 1.1.1.81
   H+ + Hydroxypyruvate + NADPH -> (R)-Glycerate + NADP+  (cytosol)
   Genes: WP_022733693.1 or WP_022733892.1

73. L-idonate 5-dehydrogenase, EC 1.1.1.366
   5-Dehydro-D-gluconate + H+ + NADH <-> L-Idonate + NAD+  (cytosol)
   Genes: WP_022734266.1

74. L-indonate 5-dehydrogenase (NADP), EC 1.1.1.264
   5-Dehydro-D-gluconate + H+ + NADPH -> L-Idonate + NADP+  (cytosol)
   Genes: WP_022734266.1

75. Ketoinositol reductase
   Myo-Inositol + NADP+ <-> H+ + NADPH + 2-Inosose  (cytosol)
   Genes: WP_022733566.1 or WP_028791879.1

76. B-galactosidase, EC 3.2.1.23
   H2O + Lactose -> D-Galactose + D-Glucose  (periplasm)

77. Methylmalonyl-CoA mutase
   Succinyl-CoA -> (S)-Methylmalonyl-CoA  (cytosol)
   Genes: WP_022730980.1

78. Methylmalonyl-CoA decarboxylase, EC 4.1.1.9
   H+ + (S)-Methylmalonyl-CoA -> CO2 + Propanoyl-CoA  (cytosol)

79. Methylmalonyl-CoA epimerase, EC 5.1.99.1
   (R)-Methylmalonyl-CoA <-> (S)-Methylmalonyl-CoA  (cytosol)
   Genes: WP_022732383.1

80. Methylmalonyl-CoA mutase, EC 5.4.99.2
   Succinyl-CoA -> (R)-Methylmalonyl-CoA  (cytosol)
   Genes: WP_022730980.1 or (WP_022730882.1 and WP_022730883.1)

81. D-mannonate hydrolyase, EC 4.2.1.8
   D-Mannonate -> 2-Dehydro-3-deoxy-D-gluconate + H2O  (cytosol)
   Genes: WP_022734271.1

82. Phosphofructokinase, EC 2.7.1.56
   ATP + D-Tagatose 6-phosphate -> ADP + H+ + D-Tagatose 1,6-biphosphate  (cytosol)
   Genes: WP_022733120.1

83. Phosphoglycolate phosphatase, EC 3.1.3.18
   2-Phosphoglycolate + H2O -> Glycolate + Phosphate  (cytosol)
   Genes: WP_022730226.1 or WP_022732617.1

84. Glycolate oxidase
   Glycolate + Ubiquinone-8 -> Glyoxylate + Ubiquinol-8  (cytosol)
   Genes: (WP_022730929.1 and WP_022730930.1) or (WP_022730929.1 and WP_022730930.1 and WP_022730931.1)

85. Glycolate oxidase
   Glycolate + Menaquinone 8 -> Glyoxylate + Menaquinol 8  (cytosol)
   Genes: (WP_022730929.1 and WP_022730930.1) or (WP_022730929.1 and WP_022730930.1 and WP_022730931.1)

86. Glycolate oxidase
   2-Demethylmenaquinone 8 + Glycolate -> 2-Demethylmenaquinol 8 + Glyoxylate  (cytosol)
   Genes: (WP_022730929.1 and WP_022730930.1) or (WP_022730929.1 and WP_022730930.1 and WP_022730931.1)

87. Phosphomannomutase, EC 5.4.2.8
   D-Mannose 1-phosphate <-> D-Mannose 6-phosphate  (cytosol)
   Genes: WP_022730313.1

88. Mannose 6-phosphate phosphatase
   H2O + D-Mannose 6-phosphate -> D-Mannose + Phosphate  (cytosol)
   Genes: WP_022732105.1

89. Hexokinase (D-mannose:ATP), EC 2.7.1.7
   ATP + D-Mannose -> ADP + H+ + D-Mannose 6-phosphate  (cytosol)

90. Phosphopentomutase 2 (deoxyribose), EC 5.4.2.7
   2-Deoxy-D-ribose 1-phosphate <-> 2-Deoxy-D-ribose 5-phosphate  (cytosol)
   Genes: WP_022730817.1

91. Deoxyribose-phosphate aldolase, EC 4.1.2.4
   2-Deoxy-D-ribose 5-phosphate -> Acetaldehyde + Glyceraldehyde 3-phosphate  (cytosol)
   Genes: WP_022730818.1

92. Aldehyde dehydrogenase (acetaldehyde, NAD), EC 1.2.1.5
   Acetaldehyde + H2O + NAD+ -> Acetate + 2 H+ + NADH  (cytosol)
   Genes: WP_022730185.1 or WP_022730840.1 or WP_022731021.1 or WP_022732298.1 or WP_022732771.1

93. Aldehyde dehydrogenase (acetaldehyde, NADP), EC 1.2.1.5
   Acetaldehyde + H2O + NADP+ -> Acetate + 2 H+ + NADPH  (cytosol)
   Genes: WP_022730185.1

94. L-rhamnose isomerase, EC 5.3.1.14
   L-Rhamnose <-> L-Rhamnulose  (cytosol)
   Genes: WP_022733981.1

95. Rhamnulokinase, EC 2.7.1.5
   ATP + L-Rhamnulose -> ADP + H+ + L-Rhamnulose 1-phosphate  (cytosol)

96. Xylose isomerase, EC 5.3.1.5
   D-Xylose <-> D-Xylulose  (cytosol)

97. Xylulokinase, EC 2.7.1.17
   ATP + D-Xylulose -> ADP + H+ + D-Xylulose 5-phosphate  (cytosol)
   Genes: WP_022730969.1

98. Gamma-glutamyl-gamma aminobutyric acid dehydrogenase, EC 1.2.1.-
   Gamma-glutamyl-gamma-butyraldehyde + H2O + NADP+ <-> Gamma-glutamyl-gamma aminobutyric acid + 2 H+ + NADPH  (cytosol)
   Genes: WP_022732298.1

99. Gamma-glutamyl-gamma-aminobutyric acid hydrolase, EC 3.5.1.94
   Gamma-glutamyl-gamma aminobutyric acid + H2O -> 4-Aminobutanoate + L-Glutamate  (cytosol)

100. Gamma glutamyl putrescine synthase, EC 6.3.1.11
   ATP + L-Glutamate + Putrescine -> ADP + Gamma-glutamyl-putrescine + H+ + Phosphate  (cytosol)
   Genes: WP_022732433.1

101. Gamma glutamyl putrescine oxidase
   Gamma-glutamyl-putrescine + H2O + O2 -> Gamma-glutamyl-gamma-butyraldehyde + Hydrogen peroxide + Ammonium  (cytosol)
   Genes: WP_022732438.1

Genes: WP_022733892.1, WP_022731220.1, WP_022732550.1, WP_022732868.1, WP_022733926.1, WP_022730791.1, WP_022730787.1, WP_022731521.1, WP_022730855.1, WP_022732576.1, WP_022731021.1, WP_022732298.1, WP_022730185.1, WP_022730840.1, WP_022732771.1, WP_022732169.1, WP_022733899.1, WP_022734291.1, WP_022734292.1, WP_028791789.1, WP_022733607.1, WP_022730595.1, WP_022730616.1, WP_022731188.1, WP_022732253.1, WP_022733044.1, WP_022733281.1, WP_028791342.1, WP_028791497.1, WP_022730157.1, WP_022732472.1, WP_022730159.1, WP_022730482.1, WP_022730068.1, WP_022730818.1, WP_022731980.1, WP_022733291.1, WP_022731077.1, WP_022731320.1, WP_033368448.1, WP_022732747.1, WP_028791371.1, WP_022731339.1, WP_022732558.1, WP_022732438.1, WP_022732433.1, WP_022730929.1, WP_022730930.1, WP_022730931.1, WP_022732207.1, WP_022734041.1, WP_022732428.1, WP_022733464.1, WP_022731392.1, WP_022733693.1, WP_022734351.1, WP_022734266.1, WP_022733566.1, WP_028791879.1, WP_022731519.1, WP_022731995.1, WP_022734272.1, WP_022731728.1, WP_028791661.1, WP_022731038.1, WP_022732383.1, WP_022730980.1, WP_022730882.1, WP_022730883.1, WP_022732105.1, WP_022734271.1, WP_022732535.1, WP_028791357.1, WP_022732490.1, WP_022732797.1, WP_022731045.1, WP_022733120.1, WP_022730226.1, WP_022732617.1, WP_022730648.1, WP_022732135.1, WP_033368743.1, WP_022730313.1, WP_022730817.1, WP_022730968.1, WP_028791277.1, WP_022733981.1, WP_022731197.1, WP_022731348.1, WP_022732020.1, WP_081649460.1, WP_022731137.1, WP_022731148.1, WP_022731185.1, WP_022734257.1, WP_028791397.1, WP_022730969.1